Organism: Oryza punctata
Source: OpunctataCyc enzyme list, placed on PMN pathways by enzyme name (computationally predicted pathway/genome database)

Reactions in order:
1. H2O + α-D-glucopyranose 1-phosphate => phosphate + D-glucopyranose (EC 3.1.3.10; location: periplasm (sensu Gram-negative Bacteria), cytosol)
   no enzyme is linked to this step in the database
2. a ubiquinone [inner membrane (sensu Gram-negative Bacteria)] + D-glucopyranose [out] => a ubiquinol [inner membrane (sensu Gram-negative Bacteria)] + D-glucono-1,5-lactone [out] (EC 1.1.5.2; location: inner membrane (sensu Gram-negative Bacteria))
   enzyme: glucose dehydrogenase, encoded by OPUNC03G27580, OPUNC12G18480
3. D-glucono-1,5-lactone + H2O => H+ + D-gluconate (EC 3.1.1.17; spontaneous)
4. D-glucopyranose + ATP => D-glucopyranose 6-phosphate + ADP + H+ (EC 2.7.1.1, 2.7.1.2)
   enzyme: hexokinase, encoded by OPUNC08G07730, OPUNC01G29130, OPUNC01G42480, OPUNC05G05330, OPUNC05G12470, OPUNC05G20740, OPUNC05G21150, OPUNC01G05620, OPUNC07G06140, OPUNC01G15340, OPUNC01G15360, OPUNC07G11370
   follows step 1
5. α-D-glucopyranose 1-phosphate <=> D-glucopyranose 6-phosphate (EC 5.4.2.2)
   enzyme: phosphoglucomutase, encoded by OPUNC10G04080, OPUNC03G28940, OPUNC07G11440

Genes (17): OPUNC03G27580, OPUNC12G18480, OPUNC08G07730, OPUNC01G29130, OPUNC01G42480, OPUNC05G05330, OPUNC05G12470, OPUNC05G20740, OPUNC05G21150, OPUNC01G05620, OPUNC07G06140, OPUNC01G15340, OPUNC01G15360, OPUNC07G11370, OPUNC10G04080, OPUNC03G28940, OPUNC07G11440

This is the pathway glucose and glucose-1-phosphate degradation

Identifier: GLUCOSE1PMETAB-PWY
Pathway class: Sugar Degradation
Linked pathways: α-D-glucopyranose 1-phosphate -> glycogen degradation I -> D-galactose degradation I (Leloir pathway)
Evidence in the reference record: experimental

Summary (from the reference record of this pathway):
General Background

It is well known that Escherichia coli can use glucose as a sole source of carbon and energy. The D isomer of glucose is widely found in nature and the β-D-glucopyranose anomer is predominant in aqueous solution [Franks87]. Exogenous β-D-glucopyranose enters the cell through outer membrane porins and is then actively transported into the cell via the inner membrane phosphotransferase system (PTS) which transforms it into β-D-glucose 6-phosphate as it crosses the cell membrane. β-D-glucose 6-phosphate is also produced biosynthetically during gluconeogenesis. β-D-glucose 6-phosphate is one of the basic precursor metabolites for biosynthetic pathways. It is also a substrate for the central degradative pathways glycolysis and the pentose phosphate cycle.

Escherichia coli can also grow on exogenously supplied glucose-1-phosphate (minimal medium containing glucose 1-phosphate) as sole carbon source [PMID 1648777]. Endogenous α-D-glucopyranose 1-phosphate is an intermediate in the metabolism of glycogen and D-galactose. It is a building block for the sugar nucleotide UDP-α-D-glucose, which is used in some biosynthetic pathways. Reviewed by Mayer, C. and W. Boos in [ECOSAL] (see below).

About This Pathway

The dashed line connecting D-glucose with β-D-glucopyranose is meant to show that the pathway is possible, but incompletely defined. The anomeric form (α or β) of the D-glucose product of EC 3.1.3.10 is not specified by the EC and it was not found in the literature for the indicated phosphatases. However, if α-D-glucopyranose is produced, it may either spontaneously convert to β-D-glucopyranose, or Escherichia coli aldose-1-epimerase (mutarotase, EC 5.1.3.3) could convert it to β-D-glucopyranose [PMID 7966338] and in [PMID 4711601].

Substrates β-D-glucopyranose and α-D-glucopyranose 1-phosphate may be derived from exogenous sources, or endogenously produced, as indicated by the input pathway links. In general, the ability to utilize sugars and their modes of utilization are strain-dependent in Escherichia coli.

Exogenous β-D-glucopyranose uptake via the PTS curbs the utilization of other exogenous sugars, which is known as the glucose effect. This effect is lost if β-D-glucopyranose becomes limiting. Under these conditions β-D-glucopyranose can also enter the cell without phosphorylation, via outer membrane porins and the Mgl ABC transporter (not shown).

Endogenous β-D-glucopyranose can be produced by pathways for the degradation of glucose-containing disaccharides such as maltose (see pathway glycogen degradation I) α,α-trehalose, α-lactose and melibiose, as shown in the pathway links. In contrast to exogenous β-D-glucopyranose which is phosphorylated by the PTS, endogenous β-D-glucopyranose is phosphorylated by glucokinase before entering central metabolism, as shown in the pathway links (in [PMID 9023215]). More recently, a role for glucokinase and glucose in a complex regulatory mechanism for maltose utilization involving Glk, MalT, Mlc and PtsG has been proposed [PMID 19028900].

It is possible that high levels of β-D-glucopyranose could accumulate inside the cell under certain conditions. It has been shown that the maltose acetyltransferase product of gene maa efficiently acetylates both maltose and β-D-glucopyranose (not shown). Evidence suggests that acetylation could be a detoxification mechanism in which acetylated β-D-glucopyranose diffuses from the cell [PMID 7012137, 1856235].

There is evidence that β-D-glucopyranose can be oxidized to D-glucono-1,5-lactone (glucono-δ-lactone) by inner membrane glucose dehydrogenase. However, the fate of the D-glucono-1,5-lactone remains unclear. It has been reported that membrane vesicles from glucose-grown Escherichia coli oxidized glucose to gluconate in the presence of pyrroloquinoline quinone, a cofactor for glucose dehydrogenase [PMID 3926746]. A gluconolactonase (EC 3.1.1.17) has been partially characterized in Escherichia coli, but its D-gluconate product was not specifically identified [PMID 4625870] and no gene encoding this enzyme has been identified. D-gluconate can be degraded by a glucose utilization pathway that was described early [PMID 14882337], as shown in the pathway link. In addition, more recent work suggested possible excretion of D-gluconate although this compound was not specifically identified [PMID 20215780].

α-D-glucopyranose 1-phosphate is reversibly converted by phosphoglucomutase to α-D-glucose 6-phosphate. α-D-glucopyranose 1-phosphate is used in glycogen biosynthesis (see glycogen biosynthesis I (from ADP-D-Glucose)) and is produced during glycogen degradation (see glycogen degradation I). α-D-glucose 6-phosphate may spontaneously convert to β-D-glucose 6-phosphate in the physiological pH range [PMID 14275652]. In addition, a glucose-6-phosphate 1-epimerase had been identified in Escherichia coli ATCC 9637 that could catalyze this production of β-D-glucose 6-phosphate.

Several phosphatases may catalyze the production of D-glucose (anomeric form unspecified) from α-D-glucopyranose 1-phosphate. The product of gene agp is a periplasmic enzyme that scavenges glucose and allows Escherichia coli to grow with glucose-1-phosphate as sole carbon source [PMID 1648777] and in [PMID 12782623].

Reviewed in Mayer, C. and W. Boos (2005) "Hexose/Pentose and Hexitol/Pentitol Metabolism." EcoSal module 3.4.1 [ECOSAL].
